Penicillium antarcticum IBT 31811 (Penant1)

Carbohydrate-active enzymes of this genome, by CAZy family (JGI protein ids).
Taxonomy ID: 416450
Lineage: cellular organisms; Eukaryota; Opisthokonta; Fungi; Dikarya; Ascomycota; saccharomyceta; Pezizomycotina; leotiomyceta; Eurotiomycetes; Eurotiomycetidae; Eurotiales; Aspergillaceae; Penicillium
PMID: 28368369
Glycoside Hydrolases (GH) in 268 proteins; GlycosylTransferases (GT) in 106 proteins; Polysaccharide Lyases (PL) in 10 proteins; Carbohydrate Esterases (CE) in 16 proteins; Auxiliary Activitys (AA) in 51 proteins; Carbohydrate-Binding Modules (CBM) in 51 proteins

GH1 (3): 8421; 5105; 11311
GH2 (7): 6099; 7650; 3457; 2813; 6859; 5101; 10181
GH3 (20): 8021; 8998; 348; 2799; 10429; 10982; 4850; 4044; 1089; 4230; 3984; 10763; 7888; 6472; 7219; 4955; 9302; 5020; 5514; 9968
GH5 (10): 3486; 9484; 5309; 9685; 4590; 8501; 6794; 3282; 1727; 6114
GH5+CBM1 (2): 8874; 1085
GH5+GT1 (1): 4953
GH6 (1): 9562
GH7 (2): 9620; 9547
GH7+CBM1 (1): 8875
GH10 (2): 5371; 8112
GH10+CBM1 (1): 9436
GH11 (1): 6440
GH12 (4): 458; 8111; 6971; 2009
GH13 (8): 3168; 10939; 1650; 8984; 1649; 10830; 4893; 6266
GH13+CBM20 (1): 7818
GH13+GH133 (1): 2570
GH13+GT5 (6): 1648; 9339; 11094; 6626; 10829; 11476
GH15 (1): 1639
GH15+CBM20 (1): 7819
GH16 (12): 1223; 1025; 10997; 4286; 3552; 3705; 8504; 5359; 4988; 5802; 1029; 2132
GH17 (5): 7516; 4339; 6533; 655; 9328
GH18 (9): 7944; 4762; 7705; 11468; 7953; 3004; 4720; 98; 8231
GH18+CBM18+GH18 (1): 3140
GH20 (3): 3137; 6603; 4686
GH23 (1): 7648
GH25 (1): 5678
GH27 (1): 8527
GH27+CBM13 (1): 321
GH27+CBMnc (1): 4111
GH28 (13): 2958; 2277; 1309; 4305; 4295; 4923; 10588; 1903; 7804; 3404; 5598; 2646; 10958
GH29 (1): 5017
GH30 (2): 7540; 6438
GH31 (11): 8226; 2323; 10419; 5047; 6392; 6265; 1582; 4987; 9408; 5506; 5087
GH32 (4): 6619; 10714; 10596; 7626
GH35 (4): 11133; 10268; 4932; 2425
GH36 (2): 569; 4475
GH37 (1): 702
GH38 (1): 6928
GH39 (1): 8392
GH42 (1): 6282
GH43 (8): 6672; 7475; 1292; 6423; 5354; 3779; 2837; 3669
GH43+CBM35 (1): 4924
GH43+CBM91 (2): 7215; 469
GH47 (6): 6274; 7780; 2407; 663; 6022; 3327
GH51 (3): 4539; 6348; 9568
GH53 (1): 2374
GH54+CBM42 (1): 240
GH55 (6): 10074; 4131; 1093; 10467; 5807; 4780
GH62 (2): 4901; 8113
GH63 (1): 10887
GH64 (2): 6062; 3037
GH65+CBMnc (1): 7639
GH67 (1): 8037
GH71 (7): 9707; 7572; 10416; 7661; 5455; 10628; 11102
GH71+CBM24+CBM24 (2): 11480; 3690
GH72 (4): 8754; 8906; 1316; 3913
GH72+CBM43 (4): 7831; 1577; 4016; 1031
GH75 (2): 6790; 6644
GH76 (8): 10270; 2652; 1742; 2606; 5102; 5097; 10994; 5016
GH78 (9): 3983; 10521; 9106; 4952; 8038; 3877; 2276; 2613; 3437
GH79 (5): 6944; 8723; 4252; 9109; 1634
GH81 (1): 1983
GH89 (1): 3787
GH92 (4): 10283; 6394; 4391; 8611
GH93 (2): 10054; 9975
GH95 (2): 11310; 2970
GH105 (1): 4220
GH114 (1): 3227
GH115 (1): 4351
GH125 (1): 439
GH127 (1): 1805
GH128 (3): 11086; 9012; 1092
GH131 (1): 6383
GH132 (1): 7324
GH135 (2): 3228; 6862
GH154 (1): 2379
GH184 (1): 7312
GHnc (7): 9767; 937; 5748; 5452; 4671; 6902; 6789
GHnc+CBM50 (4): 2459; 2208; 6932; 2492
GT1 (7): 4274; 5810; 6475; 8562; 716; 2382; 11149
GT2 (15): 1683; 3574; 3800; 11274; 4596; 4507; 6972; 3314; 7683; 8573; 5400; 2660; 3575; 6498; 4235
GT3 (1): 8240
GT4 (7): 1338; 5021; 2365; 5035; 9447; 4275; 4041
GT8 (3): 7794; 7041; 9935
GT15 (3): 5842; 7974; 10205
GT20 (6): 1412; 9705; 4151; 4819; 3050; 6744
GT21 (1): 7906
GT22 (3): 763; 7155; 6032
GT24 (1): 11135
GT31 (2): 8370; 6228
GT32 (9): 2797; 10782; 6634; 4999; 7472; 5846; 6260; 9578; 7370
GT33 (1): 8592
GT34 (2): 6400; 9035
GT35 (1): 5221
GT39 (2): 7004; 7241
GT41 (1): 9405
GT48 (1): 653
GT50 (1): 3460
GT57 (2): 3189; 445
GT58 (1): 5866
GT59 (1): 5480
GT61 (1): 7592
GT62 (3): 935; 311; 5447
GT66 (1): 1429
GT69 (2): 1602; 7850
GT71 (2): 10364; 1664
GT76 (1): 9116
GT90 (4): 9937; 4285; 3664; 2133
GT139 (1): 1739
GTnc (13): 3775; 11349; 3225; 3354; 6500; 7789; 396; 10299; 7580; 3146; 6268; 1741; 7982
PL1 (5): 10251; 241; 2619; 3270; 4693
PL3 (1): 8351
PL4 (2): 7620; 5053
PL20 (1): 10936
PL26 (1): 8564
CE4 (2): 9593; 5027
CE5 (4): 4463; 5658; 1146; 5370
CE8 (2): 10959; 3185
CE8+CE8+CE8+CE8 (1): 3489
CE9 (1): 9297
CE12 (2): 3792; 5667
CE16 (1): 9686
CEnc (1): 5535
AA1 (11): 4178; 10993; 8946; 8216; 10106; 1211; 1946; 3729; 8180; 1729; 10188
AA2 (2): 9432; 6034
AA3 (25): 2806; 6328; 124; 3368; 10726; 5393; 4301; 9298; 3195; 4993; 10381; 7351; 6018; 7929; 4196; 6525; 6818; 3023; 4292; 6589; 4159; 1725; 3683; 10183; 4889
AA4 (1): 5731
AA6 (1): 4716
AA9 (3): 4396; 4520; 4243
AA9+CBM1 (1): 4226
AA11 (4): 3496; 608; 11510; 8171
AA13+CBM20 (1): 5367
CBM1+GH5 (1): 9391
CBM14 (1): 8294
CBM18+CBM18+CBM18+GH18 (1): 10072
CBM18+CBM18+GH18 (2): 8309; 9584
CBM18+CE4+CBM18 (1): 520
CBM18+GH16 (1): 9748
CBM21 (1): 3634
CBM32+AA5 (2): 2253; 304
CBM48 (2): 11229; 10801
CBM48+GH13 (1): 10231
CBM50 (4): 11012; 8697; 1490; 3058
CBM50+CBM18 (1): 10001
CBM50+CBM50 (1): 8311
CBM50+CBM50+CBM50+CBM50 (2): 9583; 2890
CBM63 (1): 7700
CBM87+CE18 (1): 3226
CBMnc+GH78 (1): 886